A KEGG organism pathway
Organism: Guptibacillus hwajinpoensis (Prokaryotes > Bacteria > Bacilli > Guptibacillus)
Projected from a reference pathway through KEGG orthologs, so not all of it need apply to this organism.

## Reactions
  Lactoyl-CoA => (S)-Lactate. Lactoyl-CoA + Acetate <=> (S)-Lactate + Acetyl-CoA (R05508, EC 2.8.3.1). Catalysed by propionate CoA-transferase: LC071_06740.
  Acrylamide => Acrylic acid. Acrylic acid + Ammonia <=> Acrylamide + H2O (R05551, EC 3.5.1.4). Catalysed by amidase: LC071_02575, LC071_15700, LC071_17490.
  2-Phenylacetamide => Phenylacetic acid. 2-Phenylacetamide + H2O <=> Phenylacetic acid + Ammonia (R02540, EC 3.5.1.4). Catalysed by amidase: LC071_02575, LC071_15700, LC071_17490.

This pathway is Styrene degradation - Guptibacillus hwajinpoensis.
KEGG pathway phj00643
Class: Metabolism > Xenobiotics biodegradation and metabolism
